# Clpx
Organism: Rattus norvegicus (translated from human by orthology)
Evidence: text mining, prediction, high-throughput screens or automatic expansion of pathway diagrams; not curated as such by hand
Identifier: A0A8I6A7H5

Text-mined or predicted regulation:
- Relb induces transcription of Clpx [ExTRI; PMID 20105222]
- Transcription factors without a cited paper, each regulates transcription of Clpx: A0A8I5ZMQ8, Egr1, Ets1, Fos, Foxa1, Hnf4a, Tfap2c [PAZAR, DoRothEA confidence D]; A6JMJ5, Tead2, Zfp644 [ReMap, DoRothEA confidence D]